L-isoleucine biosynthesis in Pseudidiomarina taiwanensis

Class: Amino-acid biosynthesis. Proteins placed by automatic annotation (unreviewed entries).

Sub-pathway: L-isoleucine from 2-oxobutanoate
Step 4 of 4: branched-chain-amino-acid transaminase (EC 2.6.1.42). Genes: CWI83_08245 (A0A432ZEL4)
  L-leucine + 2-oxoglutarate = 4-methyl-2-oxopentanoate + L-glutamate [RHEA:18321]
  L-valine + 2-oxoglutarate = 3-methyl-2-oxobutanoate + L-glutamate [RHEA:24813]
  L-isoleucine + 2-oxoglutarate = (S)-3-methyl-2-oxopentanoate + L-glutamate [RHEA:24801]
